MapMan bin: Vesicle trafficking > post-Golgi trafficking > target membrane fusion > membrane fusion complexes > R-type SNARE longin components > YKT6-group component
Species: Digitaria exilis
Database: MapMan bin assignment (PLAZA 5.0)
Identifier: 22.3.5.1.5.2
Parent bin: Vesicle trafficking > post-Golgi trafficking > target membrane fusion > membrane fusion complexes > R-type SNARE longin components

Genes assigned to this bin (4):
- Dexi5A01G0033430
- Dexi5B01G0033630
- Dexi5B01G0039440
- Dexi5A01G0039800
